A KEGG organism pathway
Organism: Mesitornis unicolor (brown roatelo) (Eukaryotes > Animals > Birds > other Neoaves)
Genes are placed on KEGG's reference pathway by orthology. The organism may not use every step.

Genes
PSMD3 (104542991): 26S proteasome non-ATPase regulatory subunit 3 [K03033]
PSMD9 (104535090): 26S proteasome non-ATPase regulatory subunit 9 [K06693]
PSMD12 (104534524): 26S proteasome non-ATPase regulatory subunit 12 [K03035]
PSMD11 (104541478): 26S proteasome non-ATPase regulatory subunit 11 [K03036]
PSMD6 (104534462): 26S proteasome non-ATPase regulatory subunit 6 [K03037]
PSMD7 (104545438): 26S proteasome non-ATPase regulatory subunit 7 [K03038]
PSMD13 (104546390): 26S proteasome non-ATPase regulatory subunit 13 [K03039]
PSMD14 (104546616): 26S proteasome non-ATPase regulatory subunit 14 [K03030]
PSMD2 (104533400): 26S proteasome non-ATPase regulatory subunit 2 [K03028]
PSMD1 (104539920): 26S proteasome non-ATPase regulatory subunit 1 [K03032]
ADRM1 (104538850): proteasomal ubiquitin receptor ADRM1 isoform X1 [K06691]
PSMC2 (104534186): 26S protease regulatory subunit 7 [K03061]
104548282: LOW QUALITY PROTEIN: 26S protease regulatory subunit 4-like [K03062]
PSMC5 (104534387): 26S protease regulatory subunit 8 [K03066]
PSMC6 (104534026): 26S protease regulatory subunit 10B [K03064]
PSMC3 (104541266): 26S protease regulatory subunit 6A [K03065]
PSME3 (104534159): proteasome activator complex subunit 3 [K06698]
PSME4 (104538612): proteasome activator complex subunit 4 [K06699]
PSMA6 (104538958): proteasome subunit alpha type-6 [K02730; EC 3.4.25.1]
PSMA2 (104535016): proteasome subunit alpha type-2 [K02726; EC 3.4.25.1]
PSMA4 (104535528): proteasome subunit alpha type-4 [K02728; EC 3.4.25.1]
104535001: proteasome subunit alpha type-7 [K02731; EC 3.4.25.1]
PSMA5 (104546441): proteasome subunit alpha type-5 [K02729; EC 3.4.25.1]
PSMA1 (104536585): proteasome subunit alpha type-1 [K02725; EC 3.4.25.1]
PSMA3 (104547799): proteasome subunit alpha type-3 [K02727; EC 3.4.25.1]
PSMB7 (104533518): proteasome subunit beta type-7 [K02739; EC 3.4.25.1]
PSMB3 (104535342): proteasome subunit beta type-3 [K02735; EC 3.4.25.1]
PSMB2 (104548102): proteasome subunit beta type-2 [K02734; EC 3.4.25.1]
PSMB1 (104546401): proteasome subunit beta type-1 [K02732; EC 3.4.25.1]
PSMB4 (104541439): proteasome subunit beta type-4 [K02736; EC 3.4.25.1]
IFNG (104548570): interferon gamma [K04687]
POMP (104543838): proteasome maturation protein [K11599]

The pathway described above: Proteasome - Mesitornis unicolor (brown roatelo)
KEGG pathway mui03050
Class: Genetic Information Processing > Folding, sorting and degradation
